Protein biosynthesis > organelle machinery > mitochondrial ribosome > large ribosomal subunit proteome > component mtRPL29
Triticum dicoccoides, MapMan bin assignment (PLAZA 5.0)

Identifier: 17.7.1.1.26
Parent bin: Protein biosynthesis > organelle machinery > mitochondrial ribosome > large ribosomal subunit proteome

Genes assigned to this bin (3):
- TRIDC7AG006360
- TRIDC4AG063600
- LOC119274848 (39S ribosomal protein L47, mitochondrial-like)
